A KEGG organism pathway
Organism: Pieris brassicae (large cabbage white) (Eukaryotes > Animals > Insects > Lepidoptera)
Derived from the reference map by orthology, which does not show that the pathway is active here.

[Interactions and regulation (reference wiring, genes placed by orthology)]
  Key: -> activation, -| inhibition, => induced expression, =| repressed expression, --- binding, -+- dissociation, ..> indirect effect, -/- lost interaction, ... state change.
  Cbp80 --- Cbp20; Upf1
  Cpsf5 --- Cpsf6
  the complex of Cpsf73 + CPSF2 + CPSF1 + Clp --- the complex of Wdr33 + Wdr82 + flw/123710383 [PPP1C] + Ssu72
  sbr --- Nxt1
  Hrb27C/Rbp6/123718237 [MSI] --- Pabp
  eRF1 --- the complex of Upf1 + Upf2
  the complex of Upf1 + Upf2 --- eRF3
  eRF3 --- Pabp
  HBS1 --- pelo

[Genes]
  Cbp80 (123707493): nuclear cap-binding protein subunit 1 [K12882]
  Cbp20 (123717761): nuclear cap-binding protein subunit 2 [K12883]
  tsu (123715521): RNA-binding protein 8A [K12876]
  mago (123714203): protein mago nashi [K12877]
  eIF4AIII (123720546): eukaryotic initiation factor 4A-III [K13025; EC 5.6.2.7]
  Bin1 (123713590): histone deacetylase complex subunit SAP18 isoform X1 [K14324]
  Pnn (123720391): pinin [K13114]
  123709462: RNA-binding protein with serine-rich domain 1-A-like isoform X1 [K14325]
  Ref1 (123710292): THO complex subunit 4-A [K12881]
  123710324: THO complex subunit 4-like [K12881]
  Dbp80 (123715405): DEAD-box helicase Dbp80 [K18655; EC 5.6.2.7]
  sbr (123707865): nuclear RNA export factor 1 [K14284]
  Nxt1 (123716678): NTF2-related export protein [K14285]
  Hel25E (123713041): ATP-dependent RNA helicase WM6 [K12812; EC 5.6.2.7]
  Pym (123709716): partner of Y14 and mago [K14294]
  Srrm1 (123706774): serine/arginine repetitive matrix protein 1 isoform X1 [K13171]
  mRNA-cap (123709109): mRNA-capping enzyme isoform X1 [K13917; EC 2.7.7.50, 3.6.1.74]
  Rnmt (123707288): mRNA cap guanine-N7 methyltransferase [K00565; EC 2.1.1.56]
  TBPH (123710070): TAR DNA-binding protein 43-like [K23600]
  123711154: TAR DNA-binding protein 43-like [K23600]
  123717653: TAR DNA-binding protein 43-like [K23600]
  Pabp2 (123713412): polyadenylate-binding protein 2-like [K14396]
  Cpsf5 (123715462): cleavage and polyadenylation specificity factor subunit 5 [K14397]
  Cpsf6 (123716337): cleavage and polyadenylation specificity factor subunit 6 isoform X1 [K14398]
  hrg (123720352): poly(A) polymerase type 3 isoform X1 [K14376; EC 2.7.7.19]
  cbc (123719863): protein CLP1 homolog [K14399; EC 2.7.1.78]
  CPSF1 (123710564): cleavage and polyadenylation specificity factor subunit 1 [K14401]
  CPSF2 (123715901): probable cleavage and polyadenylation specificity factor subunit 2 [K14402]
  Cpsf73 (123715457): cleavage and polyadenylation specificity factor 73 [K14403; EC 3.1.27.-]
  Clp (123715341): cleavage and polyadenylation specificity factor subunit 4 [K14404]
  Wdr33 (123712821): pre-mRNA 3' end processing protein WDR33 [K15542]
  Wdr82 (123712508): WD repeat-containing protein 82 [K14962]
  123710383: serine/threonine-protein phosphatase alpha-2 isoform [K06269; EC 3.1.3.16]
  flw (123712699): serine/threonine-protein phosphatase PP1-beta catalytic subunit [K06269; EC 3.1.3.16]
  Ssu72 (123715152): RNA polymerase II subunit A C-terminal domain phosphatase SSU72 [K15544; EC 3.1.3.16]
  CstF50 (123718024): cleavage stimulation factor subunit 1 [K14406]
  CstF64 (123708646): cleavage stimulation factor subunit 2 tau variant [K14407]
  su(f) (123717387): protein suppressor of forked [K14408]
  Hrb27C (123706958): heterogeneous nuclear ribonucleoprotein 27C isoform X1 [K14411]
  Rbp6 (123710778): RNA-binding protein Musashi homolog Rbp6 isoform X1 [K14411]
  123718237: RNA-binding protein Musashi homolog 2-like isoform X1 [K14411]
  Pabp (123716514): polyadenylate-binding protein 1-A [K13126]
  eRF1 (123718181): eukaryotic peptide chain release factor subunit 1 isoform X1 [K03265]
  eRF3 (123714817): eukaryotic peptide chain release factor GTP-binding subunit ERF3A isoform X1 [K03267]
  Upf1 (123706895): regulator of nonsense transcripts 1-like [K14326; EC 5.6.2.5, 5.6.2.3]
  Upf2 (123706966): regulator of nonsense transcripts 2 [K14327]
  mts (123712997): serine/threonine-protein phosphatase 2A catalytic subunit beta isoform [K04382; EC 3.1.3.16]
  Pp2A-29B (123720431): serine/threonine-protein phosphatase PP2A 65 kDa regulatory subunit [K03456]
  tws (123709226): serine/threonine-protein phosphatase 2A 55 kDa regulatory subunit B alpha isoform isoform X1 [K04354]
  123714539: serine/threonine-protein phosphatase 2A regulatory subunit B'' subunit gamma-like [K11583]
  123717870: uncharacterized protein LOC123717870 [K11583]
  123716013: serine/threonine-protein phosphatase 2A 56 kDa regulatory subunit gamma isoform-like isoform X1 [K11584]
  wdb (123716540): serine/threonine-protein phosphatase 2A 56 kDa regulatory subunit epsilon isoform-like [K11584]
  HBS1 (123717771): protein HBS1 [K14416]
  pelo (123718381): protein pelota isoform X1 [K06965]

Name of this pathway: mRNA surveillance pathway - Pieris brassicae (large cabbage white)
KEGG pathway pbx03015
Class: Genetic Information Processing > Translation
